MapMan bin: External stimuli response > pathogen > effector-triggered immunity (ETI) network > TNL-mediated effector-triggered immunity > regulatory protein (NRG)
Species: Coffea canephora
Database: MapMan bin assignment (PLAZA 5.0)
Identifier: 26.9.2.1.3
Parent bin: External stimuli response > pathogen > effector-triggered immunity (ETI) network > TNL-mediated effector-triggered immunity

Genes assigned to this bin (1):
- Cc07_g05700
